Protein biosynthesis > organelle machinery > plastidial ribosome biogenesis > plastidial ribosome-associated proteins > ribosome biogenesis factor (CGL20)
Solanum lycopersicum, MapMan bin assignment (MapMan store resource 539)

Identifier: 17.6.2.4.5
Parent bin: Protein biosynthesis > organelle machinery > plastidial ribosome biogenesis > plastidial ribosome-associated proteins

Genes assigned to this bin (1):
- LOC101250594 (uncharacterized LOC101250594)
